Asthma - Bos javanicus (banteng)
KEGG pathway bjv05310
Organism: Bos javanicus (banteng) (Eukaryotes > Animals > Mammals > Artiodactyla)
Genes are placed on KEGG's reference pathway by orthology. The organism may not use every step.
Only part of this genome's gene assignments is listed here.
Class: Human Diseases > Immune disease

Asthma is a complex syndrome with many clinical phenotypes in both adults and children. Its major characteristics include a variable degree of airflow obstruction, bronchial hyperresponsiveness, and airway inflammation. Inhaled allergens encounter antigen presenting cells (APC) that line the airway. Upon recognition of the antigen and activation by APC, naive T cells differentiate into TH2 cells. Activated TH2 stimulate the formation of IgE by B cells. IgE molecules bind to IgE receptors located on mast cells. The crosslinking of mast-cell-bound IgE by allergens leads to the release of biologically active mediators (histamine, leukotrienes) by means of degranulation and, so, to the immediate symptoms of allergy. Mast cells also release chemotactic factors that contribute to the recruitment of inflammatory cells, particularly eosinophils, whose proliferation and differentiation from bone marrow progenitors is promoted by IL-5. The activation of eosinophils leads to release of toxic granules and oxygen free radicals that lead to tissue damage and promote the development of chronic inflammation.

Genes:
TNF (133236889): tumor necrosis factor superfamily, member 2 [K03156]
CD40 (133259829): tumor necrosis factor receptor superfamily member 5 [K03160]
IL5 (133252083): interleukin 5 [K05428]
IL9 (133252045): interleukin 9 [K05432]
IL13 (133250950): interleukin 13 [K05435]
FCER1G (133238046): high affinity immunoglobulin epsilon receptor subunit gamma [K07983]
FCER1A (133238733): high affinity immunoglobulin epsilon receptor subunit alpha [K08089]
